A KEGG organism pathway
Organism: Deinococcus grandis (Prokaryotes > Bacteria > Deinococcota > Deinococcus)
The steps and any description are KEGG's general ones. This genome's genes are matched to them by orthology.

Reactions:
4-Methylcatechol => 2-Hydroxy-5-methyl-cis,cis-muconic semialdehyde. 4-Methylcatechol + Oxygen <=> 2-Hydroxy-5-methyl-cis,cis-muconic semialdehyde (R05295, EC 1.13.11.2). Catalysed by catechol 2,3-dioxygenase: DEGR_08220.
2,3-Dihydroxytoluene => 2-Hydroxy-6-keto-2,4-heptadienoate. 2,3-Dihydroxytoluene + Oxygen <=> 2-Hydroxy-6-keto-2,4-heptadienoate (R04089, EC 1.13.11.2). Catalysed by catechol 2,3-dioxygenase: DEGR_08220.

The pathway described above: Xylene degradation - Deinococcus grandis
KEGG pathway dga00622
Class: Metabolism > Xenobiotics biodegradation and metabolism
